One subsystem of Gut microbiome atlas model msp_1948, a genome-scale metabolic model of Faecalicatena orotica (metagenomic species pangenome msp_1948): 12 reactions.
The model file names no subsystems; reactions are grouped by the subsystem or pathway that their identifiers have in BiGG, VMH, KEGG or MetaCyc, so a group may be only a fragment of its pathway.

reaction | equation | compartment | EC | gene rule | PMID
N2-Acetyl-L-ornithine amidohydrolase | H2O + N-Acetylornithine -> Acetate + Ornithine | cytosol | 3.5.1.14, 3.5.1.16 | - | -
L-Ornithine carboxy-lyase | Ornithine + H+ -> CO2 + Putrescine | cytosol | 4.1.1.17 | - | -
Acetyl-CoA:alkane-alpha,omega-diamine N-acetyltransferase | Acetyl-CoA + Putrescine -> CoA + H+ + N-Acetylputrescine | cytosol | 2.3.1.57 | - | -
L-Ornithine ammonia-lyase(cyclizing) | Ornithine -> NH3 + H+ + L-Proline | cytosol | 4.3.1.12 | - | -
N-Carbamoylputrescine amidohydrolase | H2O + 2 H+ + N-Carbamoylputrescine -> CO2 + NH3 + Putrescine | cytosol | 3.5.1.53 | - | -
L-Histidine:4-aminobutanoate ligase (AMP-forming) | ATP + L-Histidine + GABA -> PPi + AMP + Homocarnosine | cytosol | 6.3.2.11 | - | -
N2-Acetyl-L-ornithine:2-oxoglutarate aminotransferase | 2-Oxoglutarate + N-Acetylornithine <-> L-Glutamate + 2-Acetamido-5-oxopentanoate | cytosol | 2.6.1.11 | - | -
Acetyl-CoA:L-glutamate N-acetyltransferase | Acetyl-CoA + L-Glutamate -> CoA + H+ + N-Acetyl-L-glutamate | cytosol | 2.3.1.1 | - | -
ATP:N-acetyl-L-glutamate 5-phosphotransferase | ATP + H+ + N-Acetyl-L-glutamate <-> ADP + n-acetylglutamyl-phosphate | cytosol | 2.7.2.8 | - | -
N-Acetyl-L-glutamate-5-semialdehyde:NADP+ 5-oxidoreductase | NADP + Phosphate + 2-Acetamido-5-oxopentanoate <-> NADPH + n-acetylglutamyl-phosphate | cytosol | 1.2.1.38 | - | -
5-Aminopentanoate:lipoate oxidoreductase (cyclizing) | H+ + D-Proline + Dihydrolipoate -> 5-Aminopentanoate + Lipoate | cytosol | 1.4.1.12, 1.21.4.1 | - | -
L-Glutamate-5-semialdehyde:NADP+ 5-oxidoreductase (phosphorylationg) | NADP + Phosphate + L-Glutamate5-semialdehyde <-> NADPH + L-Glutamyl 5-phosphate | cytosol | 1.2.1.41 | - | -

Subsystem: Arginine and proline metabolism